Organism: Agrilutibacter terrestris. Proteins placed by automatic annotation (unreviewed entries).

Member: lipid IVA 3-deoxy-D-manno-octulosonic acid transferase (EC 2.4.99.12). Genes: waaA (H8B22_04910, A0A7H0FZT5)
  lipid IVA (E. coli) + CMP-3-deoxy-beta-D-manno-octulosonate = alpha-Kdo-(2->6)-lipid IVA (E. coli) + CMP + H(+) [RHEA:28066]
Member: 3-deoxy-D-manno-octulosonic acid kinase (EC 2.7.1.166). Genes: kdkA (H8B22_01985, A0A7H0FYB9)
  an alpha-Kdo-(2->6)-lipid IVA + ATP = a 4-O-phospho-alpha-Kdo-(2->6)-lipid IVA + ADP + H(+) [RHEA:74271]

Pathway: LPS core biosynthesis (bacterial outer membrane biogenesis) in Agrilutibacter terrestris.
